Streptomycin biosynthesis - Legionella adelaidensis
KEGG pathway ladl00521
Organism: Legionella adelaidensis (Prokaryotes > Bacteria > other Gammaproteobacteria > Legionella)
The steps and any description are KEGG's general ones. This genome's genes are matched to them by orthology.
Class: Metabolism > Biosynthesis of other secondary metabolites

Reactions
  dTDP-4-dehydro-beta-L-rhamnose => dTDP-L-rhamnose. dTDP-L-rhamnose + NADP+ <=> dTDP-4-dehydro-beta-L-rhamnose + NADPH + H+ (R02777, EC 1.1.1.133). Catalysed by dTDP-4-dehydrorhamnose reductase: rfbD (NCTC12735_01328).
  D-Glucose 1-phosphate <=> D-Glucose 6-phosphate (R08639, EC 5.4.2.2). Catalysed by phosphomannomutase / phosphoglucomutase: algC (NCTC12735_00516).
  1D-myo-Inositol 3-phosphate => myo-Inositol. 1D-myo-Inositol 3-phosphate + H2O <=> myo-Inositol + Orthophosphate (R01187, EC 3.1.3.25). Catalysed by myo-inositol-1(or 4)-monophosphatase: suhB (NCTC12735_01451).
